Organism: Paraburkholderia fungorum. Proteins placed by automatic annotation (unreviewed entries).

Sub-pathway: thiamine phosphate from 4-amino-2-methyl-5-diphosphomethylpyrimidine and 4-methyl-5-(2-phosphoethyl)-thiazole
Step 1 of 1: thiamine phosphate synthase (EC 2.5.1.3). Genes: thiE (SAMN05443245_3209, A0A1H1EP94)
  2-[(2R,5Z)-2-carboxy-4-methylthiazol-5(2H)-ylidene]ethyl phosphate + 4-amino-2-methyl-5-(diphosphooxymethyl)pyrimidine + 2 H(+) = thiamine phosphate + CO2 + diphosphate [RHEA:47844]
  4-methyl-5-(2-phosphooxyethyl)-thiazole + 4-amino-2-methyl-5-(diphosphooxymethyl)pyrimidine + H(+) = thiamine phosphate + diphosphate [RHEA:22328]
  2-(2-carboxy-4-methylthiazol-5-yl)ethyl phosphate + 4-amino-2-methyl-5-(diphosphooxymethyl)pyrimidine + 2 H(+) = thiamine phosphate + CO2 + diphosphate [RHEA:47848]

Sub-pathway: thiamine diphosphate from thiamine phosphate
Step 1 of 1: thiamine-phosphate kinase (EC 2.7.4.16). Genes: thiL (SAMN05443245_3035, A0A1H1EBT9)
  thiamine phosphate + ATP = thiamine diphosphate + ADP [RHEA:15913]

Not placed at a step:
Member: phosphomethylpyrimidine synthase (EC 4.1.99.17). Genes: thiC (SAMN05443245_2342, A0A1H1CW88)
  5-amino-1-(5-phospho-beta-D-ribosyl)imidazole + S-adenosyl-L-methionine = 4-amino-2-methyl-5-(phosphooxymethyl)pyrimidine + CO + 5'-deoxyadenosine + formate + L-methionine + 3 H(+) [RHEA:24840]
Member: thiazole synthase (EC 2.8.1.10). Genes: thiG (SAMN05443245_3210, A0A1H1EPS1)
  [ThiS sulfur-carrier protein]-C-terminal-Gly-aminoethanethioate + 2-iminoacetate + 1-deoxy-D-xylulose 5-phosphate = [ThiS sulfur-carrier protein]-C-terminal Gly-Gly + 2-[(2R,5Z)-2-carboxy-4-methylthiazol-5(2H)-ylidene]ethyl phosphate + 2 H2O + H(+) [RHEA:26297]
Other members. Genes: SAMN05443245_0900 (A0A1H0ZXD9), SAMN05443245_2154 (A0A1H1CHG1)

Pathway: thiamine diphosphate biosynthesis (cofactor biosynthesis) in Paraburkholderia fungorum.
